One subsystem of Fruitfly-GEM, a genome-scale metabolic model of Drosophila melanogaster, version 2.1.0: 53 reactions and 27 genes.

1. very-long-chain 3-oxoacyl-CoA synthase (gamma-linolenoyl-CoA), EC 2.3.1.199
   gamma-linolenoyl-CoA + H+ + malonyl-CoA -> 3-oxo-dihomo-gamma-linolenoyl-CoA + CO2 + CoA  (cytosol)
   Genes: CG31522 or CG31523 or Elovl7 or Elo68α or Elo68β or Baldspot
   Evidence: PMID 10970790

2. 3-oxo-dihomo-gamma-linolenoyl-CoA reduction
   3-oxo-dihomo-gamma-linolenoyl-CoA + H+ + NADPH -> 3(S)-hydroxy-dihomo-gamma-linolenoyl-CoA + NADP+  (cytosol)

3. 3(S)-hydroxy-dihomo-gamma... to trans-2-cis,cis,cis-8,11,14... conversion
   3(S)-hydroxy-dihomo-gamma-linolenoyl-CoA -> H2O + trans-2-cis,cis,cis-8,11,14-eicosatetraenoyl-CoA  (cytosol)

4. very-long-chain enoyl-CoA reductase, EC 1.3.1.93
   H+ + NADPH + trans-2-cis,cis,cis-8,11,14-eicosatetraenoyl-CoA -> dihomo-gamma-linolenoyl-CoA + NADP+  (cytosol)
   Genes: Sc2
   Evidence: PMID 10970790

5. very-long-chain 3-oxoacyl-CoA synthase (dihomo-gamma-linolenoyl-CoA), EC 2.3.1.199
   dihomo-gamma-linolenoyl-CoA + H+ + malonyl-CoA -> 3-oxo-docosa-cis,cis,cis-10,13,16-trienoyl-CoA + CO2 + CoA  (cytosol)
   Genes: CG31522 or CG31523 or Elovl7 or Elo68α or Elo68β or Baldspot
   Evidence: PMID 10970790

6. hydroxysteroid 17-beta dehydrogenase, EC 1.1.1.330
   3-oxo-docosa-cis,cis,cis-10,13,16-trienoyl-CoA + H+ + NADPH -> 3(S)-hydroxy-10,13,16-all-cis-docosatrienoyl-CoA + NADP+  (cytosol)
   Genes: spidey
   Evidence: PMID 10970790

7. very-long-chain (3R)-3-hydroxyacyl-CoA dehydratase, EC 4.2.1.134
   3(S)-hydroxy-10,13,16-all-cis-docosatrienoyl-CoA -> H2O + trans,cis,cis,cis-2,10,13,16-docosatetraenoyl-CoA  (cytosol)
   Genes: Hacd2 or CG9921 or Hacd1
   Evidence: PMID 10970790

8. very-long-chain enoyl-CoA reductase, EC 1.3.1.93
   H+ + NADPH + trans,cis,cis,cis-2,10,13,16-docosatetraenoyl-CoA -> 10,13,16-docosatrienoyl-CoA + NADP+  (cytosol)
   Genes: Sc2
   Evidence: PMID 10970790

9. very-long-chain 3-oxoacyl-CoA synthase (arachidonyl-CoA), EC 2.3.1.199
   arachidonoyl-CoA + H+ + malonyl-CoA -> 3-oxo-docosa-7,10,13,16-all-cis-tetraenoyl-CoA + CO2 + CoA  (cytosol)
   Genes: CG31522 or CG31523 or Elovl7 or Elo68α or Elo68β or Baldspot
   Evidence: PMID 10970790

10. hydroxysteroid 17-beta dehydrogenase, EC 1.1.1.330
   3-oxo-docosa-7,10,13,16-all-cis-tetraenoyl-CoA + H+ + NADPH -> 3(S)-hydroxy-docosa-7,10,13,16-all-cis-tetraenoyl-CoA + NADP+  (cytosol)
   Genes: spidey
   Evidence: PMID 10970790

11. very-long-chain (3R)-3-hydroxyacyl-CoA dehydratase, EC 4.2.1.134
   3(S)-hydroxy-docosa-7,10,13,16-all-cis-tetraenoyl-CoA -> (2E,7Z,10Z,13Z,16Z)-docosapentaenoyl-CoA + H2O  (cytosol)
   Genes: Hacd2 or CG9921 or Hacd1
   Evidence: PMID 10970790

12. (2E,7Z,10Z,13Z,16Z)-docosapentaenoyl-CoA reduction
   (2E,7Z,10Z,13Z,16Z)-docosapentaenoyl-CoA + H+ + NADPH -> (7Z,10Z,13Z,16Z)-docosatetraenoyl-CoA + NADP+  (cytosol)

13. (7Z,10Z,13Z,16Z)-docosatetraenoyl-CoA hydroxylation
   (7Z,10Z,13Z,16Z)-docosatetraenoyl-CoA + H+ + NADPH + O2 -> (4Z,7Z,10Z,13Z,16Z)-docosapentaenoyl-CoA + 2 H2O + NADP+  (cytosol)

14. very-long-chain 3-oxoacyl-CoA synthase ((7Z,10Z,13Z,16Z)-docosatetraenoyl-CoA), EC 2.3.1.199
   (7Z,10Z,13Z,16Z)-docosatetraenoyl-CoA + H+ + malonyl-CoA -> 3-oxo-tetracosa-9,12,15,18-all-cis-tetraenoyl-CoA + CO2 + CoA  (cytosol)
   Genes: CG31522 or CG31523 or Elovl7 or Elo68α or Elo68β or Baldspot

15. hydroxysteroid 17-beta dehydrogenase, EC 1.1.1.330
   3-oxo-tetracosa-9,12,15,18-all-cis-tetraenoyl-CoA + H+ + NADPH -> 3(S)-hydroxy-tetracosa-12,15,18,21-all-cis-tetraenoyl-CoA + NADP+  (cytosol)
   Genes: spidey
   Evidence: PMID 10970790

16. very-long-chain (3R)-3-hydroxyacyl-CoA dehydratase, EC 4.2.1.134
   3(S)-hydroxy-tetracosa-12,15,18,21-all-cis-tetraenoyl-CoA -> 2-trans-9,12,15,18-all-cis-tetracosapentaenoyl-CoA + H2O  (cytosol)
   Genes: Hacd2 or CG9921 or Hacd1
   Evidence: PMID 10970790

17. very-long-chain enoyl-CoA reductase, EC 1.3.1.93
   2-trans-9,12,15,18-all-cis-tetracosapentaenoyl-CoA + H+ + NADPH -> (9Z,12Z,15Z,18Z)-tetracosatetraenoyl-CoA + NADP+  (cytosol)
   Genes: Sc2
   Evidence: PMID 10970790

18. (9Z,12Z,15Z,18Z)-tetracosatetraenoyl-CoA hydroxylation
   (9Z,12Z,15Z,18Z)-tetracosatetraenoyl-CoA + H+ + NADPH + O2 -> (6Z,9Z,12Z,15Z,18Z)-tetracosapentaenoyl-CoA + 2 H2O + NADP+  (cytosol)

19. acyl-CoA oxidase ((6Z,9Z,12Z,15Z,18Z)-tetracosapentaenoyl-CoA), EC 1.3.3.6
   (6Z,9Z,12Z,15Z,18Z)-tetracosapentaenoyl-CoA + FAD -> FADH2 + trans-2-all-cis-6,9,12,15,18-tetracosahexaenoyl-CoA  (peroxisome)
   Genes: Acox3 or ACOX1
   Evidence: PMID 11734209

20. enoyl-CoA hydratase (trans-2-all-cis-6,9,12,15,18-tetracosahexaenoyl-CoA), EC 4.2.1.17
   H2O + trans-2-all-cis-6,9,12,15,18-tetracosahexaenoyl-CoA -> 3(S)-hydroxy-tetracosa-6,9,12,15,18-all-cis-pentaenoyl-CoA  (peroxisome)
   Genes: Mtpα and (CG4592 or CG4594 or CG4598) and Dci
   Evidence: PMID 11734209

21. 3-hydroxyacyl-CoA dehydrogenase (3(S)-hydroxy-tetracosa...), EC 1.1.1.35, 1.1.1.211
   3(S)-hydroxy-tetracosa-6,9,12,15,18-all-cis-pentaenoyl-CoA + NAD+ -> 3-oxo-all-cis-6,9,12,15,18-tetracosapentaenoyl-CoA + H+ + NADH  (peroxisome)
   Genes: Mfe2
   Evidence: PMID 11734209

22. (4Z,7Z,10Z,13Z,16Z)-docosapentaenoyl-CoA:acetyl-CoA C-acyltransferase, EC 2.3.1.16
   3-oxo-all-cis-6,9,12,15,18-tetracosapentaenoyl-CoA + CoA -> (4Z,7Z,10Z,13Z,16Z)-docosapentaenoyl-CoA + acetyl-CoA  (peroxisome)
   Genes: didum
   Evidence: PMID 11734209

23. acetyl-CoA C-acyltransferase ((4Z,7Z,10Z)-hexadecatrienoyl-CoA), EC 2.3.1.16
   (4Z,7Z,10Z)-hexadecatrienoyl-CoA + acetyl-CoA <-> 3-oxo-(6Z,9Z,12Z)-octadecatrienoyl-CoA + CoA  (peroxisome)
   Genes: didum
   Evidence: PMID 10407780, 7775433

24. 3-hydroxyacyl-CoA dehydrogenase (3(S)-hydroxy-(6Z,9Z,12Z)-octadecatrienoyl-CoA), EC 1.1.1.35, 1.1.1.211
   3(S)-hydroxy-(6Z,9Z,12Z)-octadecatrienoyl-CoA + NAD+ <-> 3-oxo-(6Z,9Z,12Z)-octadecatrienoyl-CoA + H+ + NADH  (peroxisome)
   Genes: Mfe2
   Evidence: PMID 10407780, 7775433

25. very-long-chain 3-oxoacyl-CoA synthase (linoleoyl-CoA), EC 2.3.1.199
   H+ + linoleoyl-CoA + malonyl-CoA -> 3-oxoeicosa-cis,cis-11,14-dienoyl-CoA + CO2 + CoA  (cytosol)
   Genes: CG31522 or CG31523 or Elovl7 or Elo68α or Elo68β or Baldspot
   Evidence: PMID 10970790

26. hydroxysteroid 17-beta dehydrogenase (3-oxoeicosa-cis,cis-11,14-dienoyl-CoA), EC 1.1.1.330
   3-oxoeicosa-cis,cis-11,14-dienoyl-CoA + H+ + NADPH -> (3S)-hydroxy-eicosa-cis,cis-11,14-dienoyl-CoA + NADP+  (cytosol)
   Genes: spidey
   Evidence: PMID 10970790

27. very-long-chain (3R)-3-hydroxyacyl-CoA dehydratase, EC 4.2.1.134
   (3S)-hydroxy-eicosa-cis,cis-11,14-dienoyl-CoA -> H2O + trans,cis,cis-2,11,14-eicosatrienoyl-CoA  (cytosol)
   Genes: Hacd2 or CG9921 or Hacd1
   Evidence: PMID 10970790

28. very-long-chain enoyl-CoA reductase (trans,cis,cis-2,11,14-eicosatrienoyl-CoA), EC 1.3.1.93
   H+ + NADPH + trans,cis,cis-2,11,14-eicosatrienoyl-CoA -> (11Z,14Z)-eicosadienoyl-CoA + NADP+  (cytosol)
   Genes: Sc2
   Evidence: PMID 10970790

29. very-long-chain 3-oxoacyl-CoA synthase ((11Z,14Z)-eicosadienoyl-CoA), EC 2.3.1.199
   (11Z,14Z)-eicosadienoyl-CoA + H+ + malonyl-CoA -> 3-oxodocasa-cis,cis-13,16-dienoyl-CoA + CO2 + CoA  (cytosol)
   Genes: CG31522 or CG31523 or Elovl7 or Elo68α or Elo68β or Baldspot
   Evidence: PMID 10970790

30. hydroxysteroid 17-beta dehydrogenase (3-oxodocasa-cis,cis-13,16-dienoyl-CoA), EC 1.1.1.330
   3-oxodocasa-cis,cis-13,16-dienoyl-CoA + H+ + NADPH -> (3S)-hydroxy-docasa-cis,cis-13,16-dienoyl-CoA + NADP+  (cytosol)
   Genes: spidey
   Evidence: PMID 10970790

31. very-long-chain (3R)-3-hydroxyacyl-CoA dehydratase, EC 4.2.1.134
   (3S)-hydroxy-docasa-cis,cis-13,16-dienoyl-CoA -> H2O + trans,cis,cis-2,13,16-docasatrienoyl-CoA  (cytosol)
   Genes: Hacd2 or CG9921 or Hacd1
   Evidence: PMID 10970790

32. very-long-chain enoyl-CoA reductase (trans,cis,cis-2,13,16-docasatrienoyl-CoA), EC 1.3.1.93
   H+ + NADPH + trans,cis,cis-2,13,16-docasatrienoyl-CoA -> (13Z,16Z)-docosadienoyl-CoA + NADP+  (cytosol)
   Genes: Sc2
   Evidence: PMID 10970790

33. medium-chain acyl-CoA dehydrogenase (arachidonyl-CoA), EC 1.3.8.7, 1.3.8.8, 1.3.8.9, 1.3.99.-
   arachidonoyl-CoA + FAD -> 2-trans-cis,cis,cis,cis-4,8,11,14-eicosapentaenoyl-CoA + FADH2  (mitochondria)
   Genes: Acadvl or Egm or Mcad
   Evidence: PMID 10407780, 7775433

34. enoyl-CoA delta isomerase, EC 5.3.3.8
   2-trans-cis,cis,cis,cis-4,8,11,14-eicosapentaenoyl-CoA -> trans-3-cis-5,8,11,14-eicosapentaenoyl-CoA  (mitochondria)
   Genes: CG4592 or CG4594 or CG4598 or Dci
   Evidence: PMID 7775433, 10407780

35. Delta(3)-Delta(2)-enoyl-CoA isomerase (trans-3-cis-8,11,14-eicosatetraenoyl-CoA), EC 5.3.3.8, 5.3.3.-
   trans-3-cis-8,11,14-eicosatetraenoyl-CoA -> trans-2-cis,cis,cis-8,11,14-eicosatetraenoyl-CoA  (mitochondria)
   Genes: CG9577 or CG4592 or CG4594 or CG4598 or Dci
   Evidence: PMID 10407780, 7775433

36. hydroxyacyl-CoA dehydrogenase trifunctional multienzyme complex, EC 4.2.1.17
   H2O + trans-2-cis,cis,cis-8,11,14-eicosatetraenoyl-CoA -> 3(S)-hydroxy-dihomo-gamma-linolenoyl-CoA  (mitochondria)
   Genes: Mtpα
   Evidence: PMID 7775433, 10407780, 10970790

37. 3-hydroxyacyl-CoA dehydrogenase (3(S)-hydroxy-dihomo-gamma-linolenoyl-CoA), EC 1.1.1.35, 1.1.1.211
   3(S)-hydroxy-dihomo-gamma-linolenoyl-CoA + NAD+ -> 3-oxo-dihomo-gamma-linolenoyl-CoA + H+ + NADH  (mitochondria)
   Genes: scu and Mtpα
   Evidence: PMID 7775433, 10407780, 10970790

38. medium-chain acyl-CoA dehydrogenase (dihomo-gamma-linolenoyl-CoA), EC 1.3.8.7, 1.3.8.8, 1.3.8.9, 1.3.99.-
   dihomo-gamma-linolenoyl-CoA + FAD -> FADH2 + trans-2-cis,cis,cis-8,11,14-eicosatetraenoyl-CoA  (mitochondria)
   Genes: Acadvl or Egm or Mcad

39. medium-chain acyl-CoA dehydrogenase (gamma-linolenoyl-CoA), EC 1.3.8.7, 1.3.8.8, 1.3.8.9, 1.3.99.-
   FAD + gamma-linolenoyl-CoA -> (2E,6Z,9Z,12Z)-octadecatetraenoyl-CoA + FADH2  (mitochondria)
   Genes: Acadvl or Egm or Mcad
   Evidence: PMID 10407780, 7775433

40. hydroxyacyl-CoA dehydrogenase trifunctional multienzyme complex, EC 4.2.1.17
   (2E,6Z,9Z,12Z)-octadecatetraenoyl-CoA + H2O -> 3(S)-hydroxy-(6Z,9Z,12Z)-octadecatrienoyl-CoA  (mitochondria)
   Genes: Mtpα
   Evidence: PMID 10407780, 7775433

41. 3-hydroxyacyl-CoA dehydrogenase (3(S)-hydroxy-(6Z,9Z,12Z)-octadecatrienoyl-CoA), EC 1.1.1.35, 1.1.1.211
   3(S)-hydroxy-(6Z,9Z,12Z)-octadecatrienoyl-CoA + NAD+ <-> 3-oxo-(6Z,9Z,12Z)-octadecatrienoyl-CoA + H+ + NADH  (mitochondria)
   Genes: scu and Mtpα
   Evidence: PMID 10407780, 7775433

42. acetyl-CoA C-acyltransferase ((4Z,7Z,10Z)-hexadecatrienoyl-CoA), EC 2.3.1.16, 1.1.1.211
   (4Z,7Z,10Z)-hexadecatrienoyl-CoA + acetyl-CoA <-> 3-oxo-(6Z,9Z,12Z)-octadecatrienoyl-CoA + CoA  (mitochondria)
   Genes: Mtpα and Mtpβ and yip2
   Evidence: PMID 10407780, 7775433

43. medium-chain acyl-CoA dehydrogenase ((4Z,7Z,10Z)-hexadecatrienoyl-CoA), EC 1.3.8.7, 1.3.8.8, 1.3.8.9, 1.3.99.-
   (4Z,7Z,10Z)-hexadecatrienoyl-CoA + O2 -> (2E,4Z,7Z,10Z)-hexadecatetraenoyl-CoA + H2O2  (mitochondria)
   Genes: Acadvl or Egm or Mcad
   Evidence: PMID 10407780, 7775433

44. Delta(3)-Delta(2)-enoyl-CoA isomerase ((3Z,7Z,10Z)-hexadecatrienoyl-CoA), EC 5.3.3.8
   (3Z,7Z,10Z)-hexadecatrienoyl-CoA -> trans,cis,cis-2,7,10-hexadecatrienoyl-CoA  (mitochondria)
   Genes: CG4592 or CG4594 or CG4598 or Dci
   Evidence: PMID 10407780, 7775433

45. acyl-CoA oxidase (arachidonyl-CoA), EC 1.3.3.6
   arachidonoyl-CoA + FAD -> 2-trans-cis,cis,cis,cis-4,8,11,14-eicosapentaenoyl-CoA + FADH2  (peroxisome)
   Genes: Acox3 or ACOX1
   Evidence: PMID 10407780, 7775433

46. Delta(3)-Delta(2)-enoyl-CoA isomerase, EC 5.3.3.8
   2-trans-cis,cis,cis,cis-4,8,11,14-eicosapentaenoyl-CoA -> trans-3-cis-5,8,11,14-eicosapentaenoyl-CoA  (peroxisome)
   Genes: Mtpα and (CG4592 or CG4594 or CG4598) and Dci
   Evidence: PMID 7775433, 10407780

47. Delta(3)-Delta(2)-enoyl-CoA isomerase (trans-3-cis-8,11,14-eicosatetraenoyl-CoA), EC 5.3.3.8
   trans-3-cis-8,11,14-eicosatetraenoyl-CoA -> trans-2-cis,cis,cis-8,11,14-eicosatetraenoyl-CoA  (peroxisome)
   Genes: Mtpα and (CG4592 or CG4594 or CG4598) and Dci
   Evidence: PMID 10407780, 7775433

48. enoyl-CoA hydratase (trans-2-cis,cis,cis-8,11,14-eicosatetraenoyl-CoA), EC 4.2.1.17
   H2O + trans-2-cis,cis,cis-8,11,14-eicosatetraenoyl-CoA -> 3(S)-hydroxy-dihomo-gamma-linolenoyl-CoA  (peroxisome)
   Genes: Mtpα and (CG4592 or CG4594 or CG4598) and Dci
   Evidence: PMID 7775433, 10407780, 10970790

49. 3-hydroxyacyl-CoA dehydrogenase (3(S)-hydroxy-dihomo-gamma-linolenoyl-CoA), EC 1.1.1.35, 1.1.1.211
   3(S)-hydroxy-dihomo-gamma-linolenoyl-CoA + NAD+ -> 3-oxo-dihomo-gamma-linolenoyl-CoA + H+ + NADH  (peroxisome)
   Genes: Mfe2
   Evidence: PMID 7775433, 10407780, 10970790

50. acyl-CoA oxidase (gamma-linolenoyl-CoA), EC 1.3.3.6
   FAD + gamma-linolenoyl-CoA -> (2E,6Z,9Z,12Z)-octadecatetraenoyl-CoA + FADH2  (peroxisome)
   Genes: Acox3 or ACOX1
   Evidence: PMID 10407780, 7775433

51. enoyl-CoA hydratase ((2E,6Z,9Z,12Z)-octadecatetraenoyl-CoA), EC 4.2.1.17
   (2E,6Z,9Z,12Z)-octadecatetraenoyl-CoA + H2O -> 3(S)-hydroxy-(6Z,9Z,12Z)-octadecatrienoyl-CoA  (peroxisome)
   Genes: Mtpα and (CG4592 or CG4594 or CG4598) and Dci
   Evidence: PMID 10407780, 7775433

52. acyl-CoA oxidase ((4Z,7Z,10Z)-hexadecatrienoyl-CoA), EC 1.3.3.6
   (4Z,7Z,10Z)-hexadecatrienoyl-CoA + FAD -> (2E,4Z,7Z,10Z)-hexadecatetraenoyl-CoA + FADH2  (peroxisome)
   Genes: Acox3 or ACOX1
   Evidence: PMID 10407780, 7775433

53. Delta(3)-Delta(2)-enoyl-CoA isomerase ((3Z,7Z,10Z)-hexadecatrienoyl-CoA), EC 5.3.3.8
   (3Z,7Z,10Z)-hexadecatrienoyl-CoA -> trans,cis,cis-2,7,10-hexadecatrienoyl-CoA  (peroxisome)
   Genes: Mtpα and (CG4592 or CG4594 or CG4598) and Dci
   Evidence: PMID 10407780, 7775433

Subsystem: Omega-6 fatty acid metabolism